Organism: Ostreococcus lucimarinus
Source: MapMan bin assignment (Mercator4 X4, Ensembl Plants 39)

Genes assigned to this bin (1):
- OSTLU_42327 (hypothetical protein)

MapMan bin: Protein biosynthesis > cytosolic ribosome > large subunit (LSU) > LSU processome component > NUG2 regulatory GTPase
Identifier: 17.1.1.2.4
Parent bin: Protein biosynthesis > cytosolic ribosome > large subunit (LSU) > LSU processome component
